Pyridoxal phosphate biosynthesis in Wansuia hejianensis NSJ-29

Genome GCF_014337215.1 (Clostridia); 3 of 8 orthologous groups present.

- PdxB, 4-phosphoerythronate dehydrogenase (COG1052; EC 1.1.1.290): H9Q79_RS02350 (WP_118642346.1, 328 aa), H9Q79_RS05445 (WP_118643632.1, 326 aa), H9Q79_RS07390 (WP_118645674.1, 314 aa), H9Q79_RS15515 (WP_118648267.1, 329 aa)
- dxs, Deoxyxylulose-5-phosphate synthase (COG1154; EC 2.2.1.7): H9Q79_RS18115 (WP_249328896.1, 623 aa)
- pdxA, 4-hydroxy-L-threonine phosphate dehydrogenase PdxA (COG1995; EC 1.1.1.262): H9Q79_RS08545 (WP_118643185.1, 355 aa)
Not found in this genome: pdxJ (COG0854), pdxK (COG2240), pdxH (COG0259), SNZ1 (COG0214), SNZ2 (COG0311)
